Organism: Citrus clementina
Source: MapMan bin assignment (PLAZA 5.0)

Genes assigned to this bin (5):
- LOC18055291 (transcriptional corepressor LEUNIG)
- LOC18053435 (transcriptional corepressor LEUNIG_HOMOLOG)
- LOC18048181 (transcriptional corepressor LEUNIG_HOMOLOG)
- LOC18055581 (transcriptional corepressor LEUNIG)
- LOC18032730 (transcriptional corepressor LEUNIG_HOMOLOG)

MapMan bin: Chromatin organisation > nucleosome remodeling > SWI/SNF chromatin remodeling complexes > plant-specific components > component LUH
Identifier: 12.4.1.3.4
Parent bin: Chromatin organisation > nucleosome remodeling > SWI/SNF chromatin remodeling complexes > plant-specific components
